S-adenosyl-L-methionine biosynthesis

Organism: Cicer arietinum ICC4958
Source: Carietinum_icc4958Cyc enzyme list, placed on PMN pathways by enzyme name (computationally predicted pathway/genome database)

Reaction steps:
1. ATP + L-methionine + H2O => S-adenosyl-L-methionine + phosphate + diphosphate (EC 2.5.1.6; S-ADENMETSYN-RXN)
   enzyme: methionine adenosyltransferase, encoded by Ca_07166, Ca_01340, Ca_07970, Ca_21761, Ca_11311

Genes (5): Ca_07166, Ca_01340, Ca_07970, Ca_21761, Ca_11311

Identifier: SAM-PWY
Synonyms: S-adenosylmethionine biosynthesis
Pathway class: S-adenosyl-L-methionine Biosynthesis
Part of: L-methionine salvage cycle I (bacteria and plants); L-methionine salvage cycle II (plants)
Linked pathways: L-methionine -> L-methionine biosynthesis I
Evidence in the reference record: experimental

Summary (from the reference record of this pathway):
The biosynthesis of S-adenosylmethionine (SAM), an important methyl donor, is from methionine. The condensation of methionine and ATP results in a positively charged and thus active sulfonium ion in SAM, and consequently the bounded methyl group can be easily transferred to methyl acceptors.
